L-phenylalanine biosynthesis in Streptacidiphilus jiangxiensis

Class: Amino-acid biosynthesis. Proteins placed by automatic annotation (unreviewed entries).

Sub-pathway: phenylpyruvate from prephenate
Step 1 of 1: prephenate dehydratase (EC 4.2.1.51). Genes: SAMN05414137_103130 (A0A1H7J4L0)
  prephenate + H(+) = 3-phenylpyruvate + CO2 + H2O [RHEA:21648]
